5-phospho-alpha-D-ribose 1-diphosphate biosynthesis in Sulfurospirillum diekertiae

Class: Metabolic intermediate biosynthesis. Proteins placed by automatic annotation (unreviewed entries).

Sub-pathway: 5-phospho-alpha-D-ribose 1-diphosphate from D-ribose 5-phosphate (route I)
Step 1 of 1: ribose-phosphate diphosphokinase (EC 2.7.6.1). Genes: prs (Sdiek1_0356, A0A1Y0HHF2)
  D-ribose 5-phosphate + ATP = 5-phospho-alpha-D-ribose 1-diphosphate + AMP + H(+) [RHEA:15609]
